Glycolysis/gluconeogenesis in Pseudomonas aeruginosa 2 1 26
Subsystem of AGORA2 Pseudomonas aeruginosa 2 1 26, a genome-scale metabolic model of Pseudomonas aeruginosa 2 1 26, version 2.01. It holds 31 reactions and 40 genes.
Reactions are grouped by the subsystem they have in other AGORA2 strains.

reaction | equation | compartment | EC | gene rule | PMID
alcohol dehydrogenase (ethanol) | Ethanol + Nicotinamide adenine dinucleotide <-> Acetaldehyde + proton + Nicotinamide adenine dinucleotide - reduced | cytoplasm | 1.1.1.1, 1.1.1.71 | HMPREF1030_RS29815 or HMPREF1030_RS33100 or HMPREF1030_RS28910 or HMPREF1030_RS19155 | -
Aldehyde Dehydrogenase (Acetaldehyde, NAD) | Acetaldehyde + Water + Nicotinamide adenine dinucleotide -> Acetate + 2 proton + Nicotinamide adenine dinucleotide - reduced | cytoplasm | 1.2.1.3, 1.2.1.5 | HMPREF1030_RS24270 or HMPREF1030_RS08335 or HMPREF1030_RS25005 or HMPREF1030_RS19785 or HMPREF1030_RS07530 or HMPREF1030_RS07535 or HMPREF1030_RS29790 or HMPREF1030_RS30470 | -
Acetate:CoA ligase (ADP-forming) | Acetate + ATP + Coenzyme A -> Acetyl-CoA + ADP + hydrogenphosphate | cytoplasm | 6.2.1.13 | HMPREF1030_RS33350 or HMPREF1030_RS28210 | -
pyruvate dehydrogenase (dihydrolipoamide) reversible | S-Acetyldihydrolipoamide + Coenzyme A <-> Acetyl-CoA + dihydrolipoamide | cytoplasm | 2.3.1.12 | HMPREF1030_RS18275 or HMPREF1030_RS18280 | -
pyruvate dehydrogenase (dihydrolipoamide dehydrogenase) | dihydrolipoamide + Nicotinamide adenine dinucleotide -> proton + lipoamide + Nicotinamide adenine dinucleotide - reduced | cytoplasm | 1.8.1.4 | HMPREF1030_RS31070 or HMPREF1030_RS17320 or HMPREF1030_RS21745 | -
Acetyl Coenzyme A Synthetase | Acetate + ATP + Coenzyme A -> Acetyl-CoA + AMP + Diphosphate | cytoplasm | 6.2.1.1 | HMPREF1030_RS16125 or HMPREF1030_RS27575 or HMPREF1030_RS16810 | -
Aldehyde Dehydrogenase (Acetaldehyde, NADP) | Acetaldehyde + Water + Nicotinamide adenine dinucleotide phosphate -> Acetate + 2 proton + Nicotinamide adenine dinucleotide phosphate - reduced | cytoplasm | 1.2.1.-, 1.2.1.4, 1.2.1.5 | HMPREF1030_RS28260 | -
aldehyde dehydrogenase D glyceraldehyde NAD | D-Glyceraldehyde + Water + Nicotinamide adenine dinucleotide -> D-glycerate + 2 proton + Nicotinamide adenine dinucleotide - reduced | cytoplasm | - | HMPREF1030_RS19785 or HMPREF1030_RS25005 or HMPREF1030_RS08335 or HMPREF1030_RS24270 or HMPREF1030_RS29790 or HMPREF1030_RS07535 or HMPREF1030_RS07530 or HMPREF1030_RS30470 | -
Enolase | D-Glycerate 2-phosphate <-> Water + Phosphoenolpyruvate | cytoplasm | 4.2.1.11 | HMPREF1030_RS10320 | -
Pyruvate Kinase | ADP + proton + Phosphoenolpyruvate -> ATP + Pyruvate | cytoplasm | 2.7.1.40 | HMPREF1030_RS32555 | -
L-Lactate Dehydrogenase | L-lactate + Nicotinamide adenine dinucleotide <-> proton + Nicotinamide adenine dinucleotide - reduced + Pyruvate | cytoplasm | 1.1.1.27 | HMPREF1030_RS17005 or HMPREF1030_RS34500 | -
phosphoenolpyruvate synthase | ATP + Water + Pyruvate -> AMP + 2 proton + Phosphoenolpyruvate + hydrogenphosphate | cytoplasm | 2.7.9.2 | HMPREF1030_RS20810 | -
GTP:Pyruvate O2-Phosphotransferase | GDP + proton + Phosphoenolpyruvate -> GTP + Pyruvate | cytoplasm | 2.7.1.40 | HMPREF1030_RS32555 | -
CTP:Pyruvate O2-Phosphotransferase | CDP + proton + Phosphoenolpyruvate -> CTP + Pyruvate | cytoplasm | 2.7.1.40 | HMPREF1030_RS32555 | -
UTP:Pyruvate O2-Phosphotransferase | proton + Phosphoenolpyruvate + UDP -> Pyruvate + UTP | cytoplasm | 2.7.1.40 | HMPREF1030_RS32555 | -
DATP:Pyruvate O2-Phosphotransferase | dADP + proton + Phosphoenolpyruvate -> dATP + Pyruvate | cytoplasm | 2.7.1.40 | HMPREF1030_RS32555 | -
DATP:Pyruvate O2-Phosphotransferase | dGDP + proton + Phosphoenolpyruvate -> dGTP + Pyruvate | cytoplasm | 2.7.1.40 | HMPREF1030_RS32555 | -
fructose-1-phosphate kinase | ATP + D-Fructose 1-phosphate -> ADP + D-Fructose 1,6-bisphosphate + proton | cytoplasm | 2.7.1.56 | HMPREF1030_RS10690 | -
Fructose-Bisphosphate Aldolase | D-Fructose 1,6-bisphosphate <-> Dihydroxyacetone phosphate + Glyceraldehyde 3-phosphate | cytoplasm | 4.1.2.13 | HMPREF1030_RS25940 | -
Triose-Phosphate Isomerase | Dihydroxyacetone phosphate <-> Glyceraldehyde 3-phosphate | cytoplasm | 5.3.1.1 | HMPREF1030_RS16890 | -
Glyceraldehyde-3-Phosphate Dehydrogenase | Glyceraldehyde 3-phosphate + Nicotinamide adenine dinucleotide + hydrogenphosphate <-> 3-Phospho-D-glyceroyl phosphate + proton + Nicotinamide adenine dinucleotide - reduced | cytoplasm | 1.2.1.12, 1.2.1.59 | HMPREF1030_RS12510 | -
Acylphosphatase | 3-Phospho-D-glyceroyl phosphate + Water -> 3-Phospho-D-glycerate + proton + hydrogenphosphate | cytoplasm | 3.6.1.7 | HMPREF1030_RS27935 | -
Phosphoglycerate Kinase | 3-Phospho-D-glycerate + ATP <-> 3-Phospho-D-glyceroyl phosphate + ADP | cytoplasm | 2.7.2.3 | HMPREF1030_RS25925 | -
D-Glyceraldehyde-3-phosphate:NADP+ oxidoreductase(phosphorylating) | Glyceraldehyde 3-phosphate + Nicotinamide adenine dinucleotide phosphate + hydrogenphosphate <-> 3-Phospho-D-glyceroyl phosphate + proton + Nicotinamide adenine dinucleotide phosphate - reduced | cytoplasm | 1.2.1.13, 1.2.1.59 | HMPREF1030_RS13435 | -
Phosphoglycerate Mutase | D-Glycerate 2-phosphate <-> 3-Phospho-D-glycerate | cytoplasm | 5.4.2.1, 5.4.2.11, 5.4.2.12 | HMPREF1030_RS18850 | -
Fructose-Bisphosphatase | D-Fructose 1,6-bisphosphate + Water -> D-Fructose 6-phosphate + hydrogenphosphate | cytoplasm | 3.1.3.11 | HMPREF1030_RS18750 | -
beta-D-Glucose 6-phosphate ketol-isomerase | beta-D-glucose 6-phosphate <-> D-Fructose 6-phosphate | cytoplasm | 5.3.1.9 | HMPREF1030_RS16805 | -
Phosphofructokinase | ATP + D-Fructose 6-phosphate -> ADP + D-Fructose 1,6-bisphosphate + proton | cytoplasm | 2.7.1.11 | - | -
Glucose-6-Phosphate Isomerase | D-Glucose 6-phosphate <-> D-Fructose 6-phosphate | cytoplasm | 5.3.1.9 | HMPREF1030_RS16805 | -
Hexokinase (D-Glucose:ATP) | ATP + D-glucose -> ADP + D-Glucose 6-phosphate + proton | cytoplasm | 2.7.1.1, 2.7.1.2 | HMPREF1030_RS12520 | -
Phosphoglucomutase | D-Glucose 1-phosphate <-> D-Glucose 6-phosphate | cytoplasm | 5.4.2.2, 5.4.2.5, 5.4.2.8 | HMPREF1030_RS19830 | -

Genes: HMPREF1030_RS33350, HMPREF1030_RS28210, HMPREF1030_RS16125, HMPREF1030_RS27575, HMPREF1030_RS16810, HMPREF1030_RS27935, HMPREF1030_RS29815, HMPREF1030_RS33100, HMPREF1030_RS28910, HMPREF1030_RS19155, HMPREF1030_RS24270, HMPREF1030_RS08335, HMPREF1030_RS25005, HMPREF1030_RS19785, HMPREF1030_RS07530, HMPREF1030_RS07535, HMPREF1030_RS29790, HMPREF1030_RS30470, HMPREF1030_RS28260, HMPREF1030_RS10320, HMPREF1030_RS25940, HMPREF1030_RS18750, HMPREF1030_RS10690, HMPREF1030_RS16805, HMPREF1030_RS12510, HMPREF1030_RS13435, HMPREF1030_RS12520, HMPREF1030_RS17005, HMPREF1030_RS34500, HMPREF1030_RS18275, HMPREF1030_RS18280, HMPREF1030_RS31070, HMPREF1030_RS17320, HMPREF1030_RS21745, HMPREF1030_RS25925, HMPREF1030_RS18850, HMPREF1030_RS19830, HMPREF1030_RS20810, HMPREF1030_RS32555, HMPREF1030_RS16890